Glutamate metabolism in Oceanithermus profundus DSM 14977
Subsystem of EMBL GEMs Oceanithermus profundus DSM 14977, a genome-scale metabolic model of Oceanithermus profundus DSM 14977. It holds 5 reactions and 4 genes.
The model file names no subsystems; reactions are grouped by the subsystem or pathway that their identifiers have in BiGG, VMH, KEGG or MetaCyc, so a group may be only a fragment of its pathway.

1. Glutaminase, EC 6.3.5.5
   L-Glutamine + H2O → L-Glutamate + Ammonium  (periplasm)
   Genes: WP_013456669.1

2. Glutamine synthetase, EC 6.3.1.2
   ATP + L-Glutamate + Ammonium → ADP + L-Glutamine + H+ + Phosphate  (cytosol)
   Genes: WP_013457512.1

3. Glutaminase, EC 6.3.5.5
   L-Glutamine + H2O → L-Glutamate + Ammonium  (cytosol)
   Genes: WP_013456669.1

4. Glutamate dehydrogenase  NAD, EC 1.4.1.4
   L-Glutamate + H2O + Nicotinamide adenine dinucleotide → 2-Oxoglutarate + H+ + Nicotinamide adenine dinucleotide - reduced + Ammonium  (cytosol)
   Genes: WP_013458289.1 or WP_013458290.1

5. Glutamate dehydrogenase (NADP), EC 1.4.1.4
   L-Glutamate + H2O + Nicotinamide adenine dinucleotide phosphate ⇌ 2-Oxoglutarate + H+ + Nicotinamide adenine dinucleotide phosphate - reduced + Ammonium  (cytosol)
   Genes: WP_013458289.1

Genes: WP_013457512.1, WP_013458289.1, WP_013458290.1, WP_013456669.1